Organism: Lacibacter cauensis. Proteins placed by automatic annotation (unreviewed entries).

Sub-pathway: D-glyceraldehyde 3-phosphate and glycerone phosphate from D-glucose
Step 2 of 4: glucose-6-phosphate isomerase (EC 5.3.1.9). Genes: pgi (IQ13_0074, A0A562SUE7)
  alpha-D-glucose 6-phosphate = beta-D-fructose 6-phosphate [RHEA:11816]
Step 3 of 4: 6-phosphofructokinase (EC 2.7.1.11). Genes: pfkA (IQ13_3063, A0A562SHW7)
  beta-D-fructose 6-phosphate + ATP = beta-D-fructose 1,6-bisphosphate + ADP + H(+) [RHEA:16109]
Step 4 of 4: fructose-bisphosphate aldolase (EC 4.1.2.13). Genes: IQ13_0563 (A0A562SVZ4)
  beta-D-fructose 1,6-bisphosphate = D-glyceraldehyde 3-phosphate + dihydroxyacetone phosphate [RHEA:14729]

Sub-pathway: D-glyceraldehyde 3-phosphate from glycerone phosphate
Step 1 of 1: triose-phosphate isomerase (EC 5.3.1.1). Genes: tpiA (IQ13_0829, A0A562SY59)
  D-glyceraldehyde 3-phosphate = dihydroxyacetone phosphate [RHEA:18585]

Sub-pathway: pyruvate from D-glyceraldehyde 3-phosphate
Step 2 of 5: phosphoglycerate kinase (EC 2.7.2.3). Genes: pgk (IQ13_2086, A0A562SJC2)
  (2R)-3-phosphoglycerate + ATP = (2R)-3-phospho-glyceroyl phosphate + ADP [RHEA:14801]
Step 3 of 5: phosphoglycerate mutase (2,3-diphosphoglycerate-dependent) (EC 5.4.2.11); phosphoglycerate mutase (2,3-diphosphoglycerate-independent) (EC 5.4.2.12). Genes: gpmI (IQ13_1541, A0A562SQ94)
  (2R)-2-phosphoglycerate = (2R)-3-phosphoglycerate [RHEA:15901]
Step 4 of 5: phosphopyruvate hydratase (EC 4.2.1.11). Genes: eno (IQ13_1569, A0A562SQC8)
  (2R)-2-phosphoglycerate = phosphoenolpyruvate + H2O [RHEA:10164]
Step 5 of 5: pyruvate kinase (EC 2.7.1.40). Genes: IQ13_3062 (A0A562SGD1)
  pyruvate + ATP = phosphoenolpyruvate + ADP + H(+) [RHEA:18157]

Pathway: glycolysis (carbohydrate degradation) in Lacibacter cauensis.
